Organism: Calamus simplicifolius
Source: MapMan bin assignment (PLAZA 5.0)

Genes assigned to this bin (2):
- CALSI_Maker00022737
- CALSI_Maker00041879

MapMan bin: Protein biosynthesis > translation initiation > Pre-Initiation Complex (PIC) module > eIF2 Met-tRNA binding factor activity > eIF2-GDP recycling complex (eIF2B) > component eIF2B-epsilon
Identifier: 17.4.1.2.3.5
Parent bin: Protein biosynthesis > translation initiation > Pre-Initiation Complex (PIC) module > eIF2 Met-tRNA binding factor activity > eIF2-GDP recycling complex (eIF2B)
